MapMan bin: Vesicle trafficking > endocytic trafficking > Retromer-mediated protein recycling > Retromer complex > component VPS29
Species: Zea mays
Database: MapMan bin assignment (PLAZA 5.0)
Identifier: 22.4.2.1.2
Parent bin: Vesicle trafficking > endocytic trafficking > Retromer-mediated protein recycling > Retromer complex

Genes assigned to this bin (2):
- LOC100281359 (vacuolar protein sorting 29)
- LOC100192764 (uncharacterized LOC100192764)
